Pathway: Biosynthesis of various plant secondary metabolites - Streptomyces cyaneochromogenes
KEGG pathway scya00999
Organism: Streptomyces cyaneochromogenes (Prokaryotes > Bacteria > Actinomycetota > Streptomyces)
The steps and any description are KEGG's general ones. This genome's genes are matched to them by orthology.
Class: Metabolism > Biosynthesis of other secondary metabolites

## Reactions
* L-Methionine => S-Adenosyl-L-methionine. Orthophosphate + Diphosphate + S-Adenosyl-L-methionine <=> ATP + L-Methionine + H2O (R00177, EC 2.5.1.6). Catalysed by S-adenosylmethionine synthetase: EJ357_08160.
* cis-beta-D-Glucosyl-2-hydroxycinnamate => cis-2-Hydroxycinnamate. cis-beta-D-Glucosyl-2-hydroxycinnamate + H2O <=> cis-2-Hydroxycinnamate + D-Glucose (R04998, EC 3.2.1.21). Catalysed by beta-glucosidase: EJ357_14020, EJ357_32615, EJ357_33370, EJ357_35900, EJ357_42235, EJ357_45640; beta-glucosidase: EJ357_15165, EJ357_16905, EJ357_39575, EJ357_45645.
